PPM1K: predicted functional interactions
Reactome functional interaction network. Organism: Homo sapiens.

PPM1K has a predicted functional interaction (classifier score) with BCKDK (0.89).